A KEGG organism pathway
Organism: Vulpes lagopus (Arctic fox) (Eukaryotes > Animals > Mammals > Carnivora)
Projected from a reference pathway through KEGG orthologs, so not all of it need apply to this organism.

## Interactions and regulation (reference wiring, genes placed by orthology)
NRCAM binds NRCAM.
NRCAM activates the complex of NRP2 + PLXNA4 group (PLXNA4, PLXNA3, PLXNA2, PLXNA1), ANK2/ANK3, EZR and KCNQ2/KCNQ3.
ANK2/ANK3 binds SPTBN5 group (SPTBN5, SPTBN4, SPTBN1, SPTAN1, SPTBN2).
EZR binds ACTG1 group (ACTG1, ACTB, 121477556 [ACTB_G1], 121483270 [ACTB_G1]).
F11R binds F11R.
F11R activates AFDN, RAPGEF6/RAPGEF2, the complex of PARD3 + PARD6B/PARD6G/PARD6A + PRKCI and TJP1/TJP2.
RAPGEF6/RAPGEF2 activates RAP1A/RAP1B/121476667 [RAP1B].
AFDN activates RAP1A/RAP1B/121476667 [RAP1B].
NFASC binds NRCAM.
CNTN1/CNTN2 binds NRCAM.
GLDN binds NRCAM.
NTN1 binds DCC.
DCC activates PTK2, NCK1, PAK1 and PLCG1/PLCG2.
PTK2 activates FYN/SRC.
FYN/SRC activates RHOA.
PLCG1/PLCG2 activates D-myo-Inositol 1,4,5-trisphosphate.
PAK1 activates CDC42/121484133 [CDC42]/121496975 [CDC42] and RAC1/121479474 [RAC1].
NCK1 activates CDC42/121484133 [CDC42]/121496975 [CDC42] and RAC1/121479474 [RAC1].
NTN1 binds the complex of UNC5A group (UNC5A, UNC5B, UNC5D, UNC5C) + DCC.
The complex of UNC5A group + DCC activates PTPN11/121499421 [PTPN11].
SRC activates the complex of UNC5A group + DCC by phosphorylation.
PTK2 activates the complex of UNC5A group + DCC by phosphorylation.
ITGA5/ITGB3 binds F11R.
ITGAL/ITGB2 binds F11R.
JAM2/JAM3 binds JAM2.
JAM2 activates the complex of PARD3 + PARD6B/PARD6G/PARD6A + PRKCI and TJP1/TJP2.
ITGA4/ITGB1 binds JAM2.
JAM2/JAM3 binds JAM3.
JAM3 activates the complex of PARD3 + PARD6B/PARD6G/PARD6A + PRKCI and TJP1/TJP2.
CXADR binds JAM3.
ITGAM/ITGB2 binds JAM3.
L1CAM binds L1CAM.
L1CAM activates KDR, FGFR1, the complex of NRP1 + PLXNA4 group, ANK2/ANK3, EZR and MAP2.
MAP2 binds TUBA1B group (TUBA1B, TUBA1A, TUBA8, TUBA4A, TUBAL3, TUBB8B, TUBB4B, TUBB1, TUBB, TUBB6, TUBB4A, TUBB2B, 121472874 [TUBA], 121475457 [TUBA], 121475654 [TUBA], 121480225 [TUBA], 121480622 [TUBA], 121493286 [TUBA], 121497356 [TUBA], 121500201 [TUBB], 121500448 [TUBB], 121500849 [TUBB]).
CNTN1/CNTN2 binds L1CAM.
GLDN binds NFASC.
NFASC activates ANK2/ANK3, EZR and SCN8A.
SLIT1/SLIT2 binds ROBO1/ROBO2.
ROBO1/ROBO2 activates SRGAP1/SRGAP3/SRGAP2 and ABL1.
ROBO1/ROBO2 inhibits AKT2 group (AKT2, AKT3, AKT1, 121482375 [AKT]).
ABL1 inhibits CTNNB1 by phosphorylation.
CTNNB1 binds CDH2.
SRGAP1/SRGAP3/SRGAP2 inhibits CDC42/121484133 [CDC42]/121496975 [CDC42] and RHOA.
AKT2 group inhibits GSK3B by phosphorylation.
GSK3B inhibits CTNNB1 by phosphorylation.
ITGAX/ITGB2 binds JAM3.
ITGA5/ITGB3 binds JAM3.
IGSF5 binds IGSF5.
IGSF5 activates MAGI1.
JAML/JAM3 binds CXADR.
CXADR activates TJP1, MPDZ, MAGI1 and RAPGEF6.
MAGI1 activates RAP1A/RAP1B/121476667 [RAP1B].
RAPGEF6 activates RAP1A/RAP1B/121476667 [RAP1B].
CXADR binds CXADR.
NRCAM binds NFASC.
The complex of CNTNAP1 + CNTN1 binds NFASC.
SLIT2 binds ROBO2.
ROBO2 inhibits NCK1.
ROBO2 activates SRGAP1/SRGAP3/SRGAP2.
SRGAP1/SRGAP3/SRGAP2 inhibits the complex of MYH14 group (MYH14, MYH11, MYH9, MYH10) + MYL6B group (MYL6B, MYL6, 121474053 [MYL12], 121480263 [MYL12], 121482677 [MYL12], 121485194 [MYL12], 121485206 [MYL12], 121490458 [MYL12], 121477909 [MYL9], 121477910 [MYL9]).
NCK1 activates the complex of WASL + PAK4 group (PAK4, PAK6, PAK1, PAK2, PAK3, PAK5).
The complex of WASL + PAK4 group activates ACTG1 group.
NPHS1 activates NCK1.
ESAM binds ESAM.
ESAM activates MAGI1.
CLMP binds CLMP.
CLMP activates TJP1.
JAML binds JAML.
CXADR binds JAML.
CNTN1 binds CNTN1.
CNTN1 activates EPB41L1/EPB41L2/EPB41L3 and FYN.
EPB41L1/EPB41L2/EPB41L3 binds SPTAN1/SPTBN2.
NFASC binds CNTN1.
L1CAM binds CNTN1.
NRCAM binds CNTN1.
PTPRZ1 binds CNTN1.
CNTN2 binds CNTN2.
CNTN2 activates EPB41L1/EPB41L2/EPB41L3, KCNA1 group (KCNA1, KCNA2, KCNA4, KCNA6) and LYN.
CNTNAP1 activates CNTN1.
SLIT2 binds the complex of ROBO1 + ROBO4.
The complex of ROBO1 + ROBO4 activates UNC5A group, CDC42/121484133 [CDC42]/121496975 [CDC42], PXN and GIT1.
UNC5A group inhibits KDR.
GIT1 inhibits ARF6.
ARF6 activates RAC1/121479474 [RAC1].
PXN inhibits ARF6.
CDC42/121484133 [CDC42]/121496975 [CDC42] activates BAIAP2.
BAIAP2 indirectly activates ACTG1 group.
SLIT3 binds the complex of ROBO1 + ROBO4.
ITGA4/ITGB1 binds JAML.
PTPRD/PTPRF/PTPRS binds PTPRD/PTPRF/PTPRS.
PTPRD/PTPRF/PTPRS activates PPFIA1 group (PPFIA1, PPFIA3, PPFIA2, PPFIA4), the complex of CASKIN2/CASKIN1 + CASK and TRIO.
PPFIA1 group activates ERC1, RIMS1, GIT1 and GRIP1/GRIP2.
TRIO activates RHOA and RAC1/121479474 [RAC1].
LRFN5 binds PTPRD/PTPRF/PTPRS.
LRRC4B binds PTPRD/PTPRF/PTPRS.
LRRC4C binds PTPRF.
NCAM2/NCAM1 binds CNTN2.
L1CAM binds CNTN2.
NRCAM binds CNTN2.
APP binds CNTN2.
PTPRZ1 binds CNTN2.
CNTNAP2 activates CNTN2.
NPHS1 binds NPHS1 and KIRREL1/KIRREL2/KIRREL3.
KIRREL1/KIRREL2/KIRREL3 activates CD2AP, TJP1, NCK1/NCK2, the complex of PARD3 + PARD6B/PARD6G/PARD6A + PRKCI and CASK.
NCK1/NCK2 indirectly activates WASL.
WASL indirectly activates ARPC5L group (ARPC5L, ARPC5, ARPC4, ARPC3, ARPC1B, ARPC1A, ACTR3, ACTR3B, ACTR2, ARPC2, 121478101 [ARPC3], 121501574 [ARPC3], 121500323 [ARPC1A_B], 121475590 [ARPC2]).
ARPC5L group activates ACTG1 group.
TJP1 indirectly activates MAGI1/MAGI2.
MAGI1/MAGI2 activates ACTG1 group.
CD2AP indirectly activates NPHS2.
NPHS2 activates TRPC6 and ACTG1 group.
NPHS1 activates CD2AP, TJP1, NCK1/NCK2 and the complex of PARD3 + PARD6B/PARD6G/PARD6A + PRKCI.
KIRREL1/KIRREL2/KIRREL3 binds NPHS1 and KIRREL1/KIRREL2/KIRREL3.
NTRK3 binds PTPRS.
PTPRS activates CTNNB1 by dephosphorylation.
CTNNB1 binds CDH1/121500539 [CDH1].
SLITRK1 group (SLITRK1, SLITRK5, SLITRK6, SLITRK2) binds PTPRS.
IL1RAPL1/IL1RAPL2 binds PTPRD.
PTPRD activates MTSS1/MTSS2.
NLGN1 group (NLGN1, NLGN3, NLGN4X, NLGN2) binds PTPRD.
MPZ binds MPZ.
MPZ activates 121498958 [PMP2], PMP22 and MBP.
FGA/FGB/FGG binds ICAM1.
ICAM1 indirectly activates PRKCA/PRKCB/PRKCG via Calcium cation.
ICAM1 indirectly activates RHOA/RAC1/121479474 [RAC1].
ICAM1 activates MSN/RDX/EZR and ACTN4/ACTN1.
RHOA/RAC1/121479474 [RAC1] indirectly activates PTK2, BCAR1, PXN and MYLK2 group (MYLK2, MYLK3, MYLK4, MYLK).
RHOA/RAC1/121479474 [RAC1] activates MSN/RDX/EZR and ACTN4/ACTN1.
ACTN4/ACTN1 binds ACTG1 group.
MSN/RDX/EZR binds ACTG1 group.
PRKCA/PRKCB/PRKCG indirectly activates MAPK14 group (MAPK14, MAPK13, MAPK11, MAPK12), MAPK8/MAPK10/MAPK9 and MAPK1/MAPK3.
ITGAM/ITGB2 binds ICAM1 and ICAM2.
ICAM2 activates MSN/RDX/EZR and ACTN4/ACTN1.
ITGAL/ITGB2 binds ICAM1, ICAM2 and ICAM3.
ICAM3 activates MSN/RDX/EZR and ACTN4/ACTN1.
SLITRK1/SLITRK3/SLITRK2 binds PTPRD.
NECTIN3/NECTIN1/NECTIN4 binds NECTIN1.
NECTIN1 activates AFDN.
AFDN activates LMO7, SSX2IP, ACTN4/ACTN1, SORBS1, VCL and CDC42/121484133 [CDC42]/121496975 [CDC42].
SSX2IP activates ACTG1 group.
LMO7 activates ACTG1 group.
ACTN4/ACTN1 activates ACTG1 group.
CDC42/121484133 [CDC42]/121496975 [CDC42] indirectly activates IQGAP1.
RAP1A/RAP1B/121476667 [RAP1B] indirectly activates IQGAP1.
SORBS1 activates ACTG1 group.
VCL activates ACTG1 group.
CD96 binds NECTIN1.
NECTIN3/NECTIN2 binds NECTIN2.
NECTIN2 activates AFDN.
TIGIT binds NECTIN2.
GD1b/D-Galactosyl-N-acetyl-D-galactosaminyl-(N-acetylneuraminyl)-D-galactosyl-D-glucosylceramide/N-Acetylneuraminyl-D-galactosyl-N-acetyl-D-galactosaminyl-(N-acetylneuraminyl)-D-galactosyl-D-glucosylceramide binds MAG.
MAG activates TUBA1B group and DYNLL2/DYNLL1.
CD209 binds ICAM2 and ICAM3.
SLAMF1 binds SLAMF1.
SLAMF1 activates SH2D1A, SH2D1B, PTPN6/PTPN11/121499421 [PTPN11], INPP5D and CSK.
SH2D1A activates FYN/LCK.
FYN/LCK activates PRKCQ and INPP5D by phosphorylation.
INPP5D indirectly activates DOK1/DOK2.
DOK1/DOK2 indirectly activates RASA1.
SH2D1B activates FYN.
FYN activates PLCG1/PLCG2 by phosphorylation.
PLCG1/PLCG2 indirectly activates Calcium cation.
PLCG1/PLCG2 indirectly activates MAPK1/MAPK3.
CD244 binds CD48.
CD48 activates SH2D1A, SH2D1B, PTPN6/PTPN11/121499421 [PTPN11], INPP5D and CSK.
CD226 binds NECTIN2.
NECTIN3 group (NECTIN3, PVR, NECTIN1, NECTIN2, NECTIN4) binds NECTIN3.
NECTIN3 activates AFDN.
TIGIT binds NECTIN3.
NECTIN1/NECTIN4 binds NECTIN4.
NECTIN4 activates AFDN.
CADM4 group (CADM4, CADM1, CADM2, CADM3, NECTIN1) binds CADM3.
CADM3 activates CASK, MPP3/PALS2 and EPB41L1/EPB41L2/EPB41L3.
MPP3/PALS2 indirectly activates ACTG1 group.
CASK indirectly activates ACTG1 group.
EPB41L1/EPB41L2/EPB41L3 indirectly activates ACTG1 group.
CADM1 group (CADM1, CADM2, NECTIN3, CADM3) binds CADM1.
CADM1 activates CASK, MPP3/PALS2 and EPB41L1/EPB41L2/EPB41L3.
CD2 binds CD48.
LY9 binds LY9.
LY9 activates SH2D1A, SH2D1B, PTPN6/PTPN11/121499421 [PTPN11], INPP5D and CSK.
CD48 binds CD244.
CD244 activates SH2D1A, SH2D1B, PTPN6/PTPN11/121499421 [PTPN11], INPP5D and CSK.
CD84 binds CD84.
CD84 activates SH2D1A, SH2D1B, PTPN6/PTPN11/121499421 [PTPN11], INPP5D and CSK.
SLAMF6 binds SLAMF6.
SLAMF6 activates SH2D1A, SH2D1B, PTPN6/PTPN11/121499421 [PTPN11], INPP5D and CSK.
SLAMF7 binds SLAMF7.
SLAMF7 activates SH2D1A, SH2D1B, PTPN6/PTPN11/121499421 [PTPN11], INPP5D and CSK.
CRTAM binds CADM1.
PVR/NECTIN2 binds CD226.
CD226 activates the complex of ITGAL/ITGB2 + FYN and GRB2.
GRB2 activates LCP2.
GRB2 indirectly activates PIK3R2 group (PIK3R2, PIK3R1, PIK3CA, PIK3CB, PIK3CD, 121481416 [PIK3R1_2_3]).
PIK3R2 group indirectly activates AKT2 group.
AKT2 group inhibits FOXO1 by phosphorylation.
LCP2 indirectly activates VAV2/VAV3/VAV1.
VAV2/VAV3/VAV1 indirectly activates PLCG1/PLCG2.
CD80 binds CD28.
CD28 activates PIK3R2 group and GRB2.
PIK3R2 group indirectly activates PDPK1.
PDPK1 indirectly activates AKT2 group.
CD86 binds CD28.
NECTIN3/PVR/NECTIN2 binds TIGIT.
TIGIT activates GRB2.
GRB2 activates INPP5D.
INPP5D indirectly inhibits MAP2K1/MAP2K2, PIK3R2 group and TRAF6.
PVR/NECTIN1 binds CD96.
CD96 activates GRB2.

## Genes
MYLK2 (121478392): myosin light chain kinase 2, skeletal/cardiac muscle [K00907; EC 2.7.11.18]
MYLK3 (121481492): LOW QUALITY PROTEIN: myosin light chain kinase 3 [K00907; EC 2.7.11.18]
MYLK4 (121499771): myosin light chain kinase family member 4 isoform X1 [K00907; EC 2.7.11.18]
MYLK (121500652): myosin light chain kinase, smooth muscle isoform X1 [K00907; EC 2.7.11.18]
PIK3CA (121477352): phosphatidylinositol 4,5-bisphosphate 3-kinase catalytic subunit alpha isoform [K00922; EC 2.7.1.153]
PIK3CB (121478805): phosphatidylinositol 4,5-bisphosphate 3-kinase catalytic subunit beta isoform [K00922; EC 2.7.1.153]
PIK3CD (121499678): phosphatidylinositol 4,5-bisphosphate 3-kinase catalytic subunit delta isoform isoform X1 [K00922; EC 2.7.1.153]
PLCG1 (121477887): 1-phosphatidylinositol 4,5-bisphosphate phosphodiesterase gamma-1 isoform X1 [K01116; EC 3.1.4.11]
CTNNB1 (121478755): catenin beta-1 [K02105]
121481416: phosphoinositide-3-kinase regulatory subunit alpha/beta/delta [K02649]
PIK3R2 (121494738): phosphatidylinositol 3-kinase regulatory subunit beta [K02649]
PIK3R1 (121496480): phosphatidylinositol 3-kinase regulatory subunit alpha isoform X1 [K02649]
PRKCA (121473288): protein kinase C alpha type isoform X1 [K02677; EC 2.7.11.13]
GSK3B (121489623): glycogen synthase kinase-3 beta isoform X1 [K03083; EC 2.7.11.26]
INPP5D (121497367): phosphatidylinositol 3,4,5-trisphosphate 5-phosphatase 1 [K03084; EC 3.1.3.86]
TRAF6 (121471306): TNF receptor-associated factor 6 [K03175; EC 2.3.2.27]
FGA (121481467): fibrinogen alpha chain [K03903]
FGB (121481626): fibrinogen beta chain [K03904]
FGG (121481613): fibrinogen gamma chain isoform X1 [K03905]
PARD3 (121496593): partitioning defective 3 homolog isoform X1 [K04237]
RASA1 (121488649): Ras GTPase-activating protein 1 [K04352]
RAP1A (121490661): ras-related protein Rap-1A [K04353]
FGFR1 (121489119): fibroblast growth factor receptor 1 isoform X1 [K04362; EC 2.7.10.1]
GRB2 (121473934): growth factor receptor-bound protein 2 [K04364]
MAP2K1 (121484067): dual specificity mitogen-activated protein kinase kinase 1 isoform X1 [K04368; EC 2.7.12.2]
MAP2K2 (121495470): dual specificity mitogen-activated protein kinase kinase 2 [K04369; EC 2.7.12.2]
MAPK1 (121475510): mitogen-activated protein kinase 1 [K04371; EC 2.7.11.24]
MAPK3 (121486545): mitogen-activated protein kinase 3 [K04371; EC 2.7.11.24]
121479474: ras-related C3 botulinum toxin substrate 1-like [K04392]
RAC1 (121486443): ras-related C3 botulinum toxin substrate 1 isoform X1 [K04392]
121484133: cell division control protein 42 homolog [K04393]
121496975: cell division control protein 42 homolog [K04393]
CDC42 (121497282): cell division control protein 42 homolog isoform X1 [K04393]
PAK1 (121476444): serine/threonine-protein kinase PAK 1 [K04409; EC 2.7.11.1]
PAK2 (121473776): serine/threonine-protein kinase PAK 2 [K04410; EC 2.7.11.1]
MAPK8 (121482830): mitogen-activated protein kinase 8 isoform X1 [K04440; EC 2.7.11.24]
MAPK10 (121493739): mitogen-activated protein kinase 10 isoform X1 [K04440; EC 2.7.11.24]
MAPK9 (121494640): mitogen-activated protein kinase 9 isoform X1 [K04440; EC 2.7.11.24]
MAPK14 (121482054): mitogen-activated protein kinase 14 isoform X1 [K04441; EC 2.7.11.24]
MAPK13 (121485950): mitogen-activated protein kinase 13 isoform X1 [K04441; EC 2.7.11.24]
MAPK11 (121491672): mitogen-activated protein kinase 11 isoform X1 [K04441; EC 2.7.11.24]
MAPK12 (121491673): mitogen-activated protein kinase 12 isoform X1 [K04441; EC 2.7.11.24]
AKT2 (121482033): RAC-beta serine/threonine-protein kinase [K04456; EC 2.7.11.1]
121482375: LOW QUALITY PROTEIN: RAC-gamma serine/threonine-protein kinase-like [K04456; EC 2.7.11.1]
AKT3 (121488903): RAC-gamma serine/threonine-protein kinase isoform X1 [K04456; EC 2.7.11.1]
AKT1 (121493415): RAC-alpha serine/threonine-protein kinase [K04456; EC 2.7.11.1]
RHOA (121494185): transforming protein RhoA [K04513]
APP (121479288): amyloid-beta precursor protein isoform X1 [K04520]
SCN8A (121480057): voltage-gated sodium channel type VIII alpha [K04840]
KCNA1 (121480367): potassium voltage-gated channel Shaker-related subfamily A member 1 [K04874]
KCNA2 (121487819): potassium voltage-gated channel Shaker-related subfamily A member 2 [K04875]
KCNA4 (121474485): potassium voltage-gated channel Shaker-related subfamily A member 4 [K04877]
KCNA6 (121480326): potassium voltage-gated channel Shaker-related subfamily A member 6 [K04879]
KCNQ2 (121478432): potassium voltage-gated channel KQT-like subfamily member 2 [K04927]
KCNQ3 (121499142): potassium voltage-gated channel KQT-like subfamily member 3 [K04928]
TRPC6 (121499373): transient receptor potential cation channel subfamily C member 6 [K04969]
KDR (121473247): vascular endothelial growth factor receptor 2 [K05098; EC 2.7.10.1]
NTRK3 (121489161): NT-3 growth factor receptor isoform X1 [K05101; EC 2.7.10.1]
IL1RAPL1 (121482405): interleukin 1 receptor accessory protein-like [K05170]
IL1RAPL2 (121482602): interleukin 1 receptor accessory protein-like [K05170]
CD80 (121494620): T-lymphocyte activation antigen CD80 isoform X1 [K05412]
CD86 (121471504): T-lymphocyte activation antigen CD86 isoform X1 [K05413]
BAIAP2 (121474270): BAI1-associated protein 2 [K05627]
MAGI2 (121472367): membrane-associated guanylate kinase, WW and PDZ domain-containing protein 2 isoform X1 [K05629]
MAGI1 (121494692): membrane-associated guanylate kinase, WW and PDZ domain-containing protein 1 isoform X1 [K05631]
CDH1 (121500345): cadherin-1 [K05689]
121500539: cadherin-1-like [K05689]
ACTG1 (121473578): actin, cytoplasmic 2 [K05692]
121477556: actin, cytoplasmic 2-like [K05692]
121483270: actin, cytoplasmic 1 [K05692]
ACTB (121487542): actin, cytoplasmic 1 [K05692]
PTPRF (121481123): receptor-type tyrosine-protein phosphatase F isoform X1 [K05695; EC 3.1.3.48]
PTPN6 (121479639): tyrosine-protein phosphatase non-receptor type 6 isoform X1 [K05697; EC 3.1.3.48]
ACTN4 (121479520): alpha-actinin-4 isoform X1 [K05699]
ACTN1 (121493097): alpha-actinin-1 isoform X1 [K05699]
VCL (121487221): vinculin isoform X1 [K05700]
TJP1 (121489184): tight junction protein ZO-1 isoform X1 [K05701]
AFDN (121485222): afadin isoform X1 [K05702]
FYN (121489350): tyrosine-protein kinase Fyn isoform X1 [K05703; EC 2.7.10.2]
SRC (121478063): proto-oncogene tyrosine-protein kinase Src isoform X1 [K05704; EC 2.7.10.2]
ITGAL (121487568): integrin alpha-L [K05718]
ITGB1 (121497152): integrin beta-1 isoform X1 [K05719]
PTK2 (121498821): focal adhesion kinase 1 isoform X1 [K05725; EC 2.7.10.2]
BCAR1 (121499705): breast cancer anti-estrogen resistance protein 1 isoform X1 [K05726]
CSK (121485009): tyrosine-protein kinase CSK [K05728; EC 2.7.10.4]
VAV2 (121472914): guanine nucleotide exchange factor VAV2 isoform X1 [K05730]
VAV3 (121486695): guanine nucleotide exchange factor VAV3 isoform X1 [K05730]
VAV1 (121496301): proto-oncogene vav [K05730]
PAK3 (121483158): serine/threonine-protein kinase PAK 3 isoform X1 [K05733; EC 2.7.11.1]
PAK4 (121484060): serine/threonine-protein kinase PAK 4 [K05734; EC 2.7.11.1]
PAK6 (121485496): serine/threonine-protein kinase PAK 6 isoform X1 [K05735; EC 2.7.11.1]
PAK5 (121478386): serine/threonine-protein kinase PAK 5 isoform X1 [K05736; EC 2.7.11.1]
GIT1 (121472922): G protein-coupled receptor kinase interactor 1 [K05737]
ARPC5L (121473857): actin-related protein 2/3 complex subunit 5-like protein [K05754]
ARPC5 (121498779): actin-related protein 2/3 complex subunit 5 [K05754]
ARPC4 (121494463): actin-related protein 2/3 complex subunit 4 [K05755]
ARPC3 (121475410): actin-related protein 2/3 complex subunit 3 isoform X1 [K05756]
121478101: actin-related protein 2/3 complex subunit 3 [K05756]
121501574: actin-related protein 2/3 complex subunit 3-like [K05756]
ARPC1B (121487744): actin-related protein 2/3 complex subunit 1B [K05757]
ARPC1A (121487822): actin-related protein 2/3 complex subunit 1A [K05757]
121500323: LOW QUALITY PROTEIN: actin-related protein 2/3 complex subunit 1B-like [K05757]
121475590: LOW QUALITY PROTEIN: actin-related protein 2/3 complex subunit 2-like [K05758]
ARPC2 (121480637): actin-related protein 2/3 complex subunit 2 [K05758]
PXN (121475413): paxillin isoform X1 [K05760]
RDX (121500178): radixin isoform X1 [K05762]
MSN (121483059): moesin [K05763]
LYN (121498834): tyrosine-protein kinase Lyn isoform X1 [K05854; EC 2.7.10.2]
LCK (121497458): tyrosine-protein kinase Lck isoform X1 [K05856; EC 2.7.10.2]
PLCG2 (121500177): 1-phosphatidylinositol 4,5-bisphosphate phosphodiesterase gamma-2 [K05859; EC 3.1.4.11]
PRKCI (121477501): protein kinase C iota type [K06069; EC 2.7.11.13]
NECTIN1 (121499792): nectin-1 isoform X1 [K06081]
LMO7 (121476835): F-box protein 20 [K06084]
SSX2IP (121488324): afadin- and alpha-actinin-binding protein isoform X1 [K06085]
SORBS1 (121485435): sorbin and SH3 domain-containing protein 1 isoform X1 [K06086]
F11R (121501676): junctional adhesion molecule A [K06089]
PARD6B (121478163): partitioning defective 6 homolog beta [K06093]
PARD6G (121481909): partitioning defective 6 homolog gamma [K06093]
PARD6A (121500588): partitioning defective 6 homolog alpha isoform X1 [K06093]
MPDZ (121494697): multiple PDZ domain protein [K06095]
TJP2 (121482494): tight junction protein 2 [K06098]
CASK (121482871): peripheral plasma membrane protein CASK isoform X1 [K06103; EC 2.7.11.1]
SPTAN1 (121474171): spectrin alpha chain, non-erythrocytic 1 isoform X1 [K06114]
SPTBN5 (121477478): spectrin beta chain, non-erythrocytic 5 [K06115]
SPTBN4 (121485706): spectrin beta chain, non-erythrocytic 4 [K06115]
SPTBN1 (121490646): spectrin beta chain, non-erythrocytic 1 isoform X1 [K06115]
PDPK1 (121488142): 3-phosphoinositide-dependent protein kinase 1 isoform X1 [K06276; EC 2.7.11.1]
CD2 (121490481): T-cell surface antigen CD2 [K06449]
ITGAM (121488350): integrin alpha-M [K06461]
ITGAX (121486102): LOW QUALITY PROTEIN: integrin alpha-X [K06462]
ITGB2 (121479390): integrin beta-2 isoform X1 [K06464]
CD28 (121480715): T-cell-specific surface glycoprotein CD28 [K06470]
CD48 (121471465): CD48 antigen isoform X1 [K06479]
ITGA4 (121471988): integrin alpha-4 [K06483]
ITGA5 (121479922): integrin alpha-5 [K06484]
ICAM3 (121494976): intercellular adhesion molecule 3 isoform X1 [K06486]
ICAM1 (121495669): intercellular adhesion molecule 1 [K06490]
NCAM2 (121479552): neural cell adhesion molecule 2 isoform X1 [K06491]
NCAM1 (121500158): neural cell adhesion molecule 1 isoform X1 [K06491]
ITGB3 (121473834): integrin beta-3 isoform X1 [K06493]
CD84 (121472352): SLAM family member 5 isoform X1 [K06511]
CD96 (121474568): T-cell surface protein tactile isoform X1 [K06517]
ICAM2 (121474117): intercellular adhesion molecule 2 isoform X1 [K06523]
NECTIN2 (121484590): nectin-2 isoform X1 [K06531]
SLAMF1 (121471805): signaling lymphocytic activation molecule [K06536]
PVR (121485847): poliovirus receptor [K06539]
L1CAM (121483120): neural cell adhesion molecule L1 isoform X1 [K06550]
CD209 (121494277): CD209 antigen isoform X1 [K06563]
CD226 (121481933): CD226 antigen isoform X1 [K06567]
LY9 (121472273): T-lymphocyte surface antigen Ly-9 isoform X1 [K06570]
CD244 (121472274): natural killer cell receptor 2B4 [K06582]
NECTIN3 (121473560): nectin-3 [K06592]
NECTIN4 (121501366): poliovirus receptor-related 4 [K06593]
ABL1 (121472660): tyrosine-protein kinase ABL1 isoform X1 [K06619; EC 2.7.10.2]
NRP1 (121497398): neuropilin-1 isoform X1 [K06724]
SLAMF7 (121501412): SLAM family member 7 isoform X1 [K06733]
JAM2 (121479313): junctional adhesion molecule B [K06735]
CDH2 (121477598): cadherin-2 [K06736]
ROBO1 (121479471): roundabout, axon guidance receptor 1 [K06753]
ROBO2 (121479322): roundabout, axon guidance receptor 2 [K06754]
NRCAM (121472151): neuronal cell adhesion molecule [K06756]
NFASC (121501767): neurofascin [K06757]
CNTN1 (121480257): contactin 1 [K06759]
CNTN2 (121501791): contactin 2 [K06760]
DCC (121481790): netrin receptor DCC isoform X1 [K06765]
MPZ (121471417): myelin protein zero [K06770]
MAG (121480330): myelin associated glycoprotein [K06771]
PTPRD (121495570): receptor-type tyrosine-protein phosphatase delta isoform X1 [K06777; EC 3.1.3.48]
PTPRS (121496177): receptor-type tyrosine-protein phosphatase S isoform X1 [K06778; EC 3.1.3.48]
CADM3 (121471861): cell adhesion molecule 3 [K06780]
CADM1 (121499787): cell adhesion molecule 1 [K06781]
CADM2 (121479382): cell adhesion molecule 2 [K06782]
CADM4 (121479543): cell adhesion molecule 4 [K06783]
ROBO4 (121500445): roundabout, axon guidance receptor 4 [K06784]
JAM3 (121500436): junctional adhesion molecule 3 [K06785]
IGSF5 (121479462): junctional adhesion molecule 4 [K06786]
ESAM (121499997): endothelial cell adhesion molecule [K06787]
CXADR (121479430): coxsackievirus and adenovirus receptor [K06788]
CLMP (121499688): adipocyte-specific adhesion molecule [K06789]
NRP2 (121480544): neuropilin 2 [K06819]
PLXNA4 (121474626): plexin A [K06820]
PLXNA3 (121483469): plexin A [K06820]
PLXNA2 (121492761): plexin A [K06820]
PLXNA1 (121494718): plexin A [K06820]
SLIT1 (121485592): slit homolog 1 protein [K06838]
SLIT2 (121488892): slit homolog 2 protein isoform X1 [K06839]
NTN1 (121499440): netrin-1 [K06843]
SLIT3 (121486843): slit homolog 3 protein [K06850]
FOXO1 (121496787): forkhead box protein O1 [K07201]
PTPN11 (121475547): tyrosine-protein phosphatase non-receptor type 11 isoform X1 [K07293; EC 3.1.3.48]
121499421: tyrosine-protein phosphatase non-receptor type 11-like isoform X1 [K07293; EC 3.1.3.48]
LCP2 (121488106): lymphocyte cytosolic protein 2 [K07361]
NCK1 (121478706): NCK adaptor protein 1 [K07365]
121472874: tubulin alpha-8 chain [K07374]
121475457: tubulin alpha-3 chain-like [K07374]
121475654: tubulin alpha-3 chain [K07374]
TUBA1B (121480223): tubulin alpha-1B chain isoform X1 [K07374]
TUBA1A (121480224): tubulin alpha-1A chain [K07374]
121480225: tubulin alpha-1C chain [K07374]
TUBA8 (121480316): tubulin alpha-8 chain [K07374]
121480622: tubulin alpha-1B chain-like [K07374]
TUBA4A (121480623): tubulin alpha-4A chain [K07374]
121493286: LOW QUALITY PROTEIN: tubulin alpha chain-like [K07374]
121497356: tubulin alpha-1C chain-like [K07374]
TUBAL3 (121497374): tubulin alpha chain-like 3 [K07374]
TUBB8B (121473856): LOW QUALITY PROTEIN: tubulin beta 8B [K07375]
TUBB4B (121473893): tubulin beta-4B chain isoform X1 [K07375]
TUBB1 (121478026): tubulin beta-1 chain isoform X1 [K07375]
TUBB (121489905): tubulin beta chain [K07375]
TUBB6 (121490298): tubulin beta-6 chain [K07375]
TUBB4A (121495705): tubulin beta-4A chain [K07375]
121500201: tubulin beta chain-like [K07375]
TUBB2B (121500259): tubulin beta-2B chain [K07375]
121500448: tubulin beta-2A chain [K07375]
121500849: nascent polypeptide-associated complex subunit alpha, muscle-specific form-like [K07375]
NLGN1 (121477277): neuroligin [K07378]
NLGN3 (121483561): neuroligin [K07378]
NLGN4X (121483610): neuroligin [K07378]
NLGN2 (121500767): neuroligin [K07378]
CNTNAP1 (121473240): contactin associated protein 1 [K07379]
CNTNAP2 (121489907): contactin associated protein-like 2 [K07380]
UNC5A (121486647): netrin receptor unc-5 [K07521]
UNC5B (121487385): netrin receptor unc-5 [K07521]
UNC5D (121488897): netrin receptor unc-5 [K07521]
UNC5C (121493438): netrin receptor unc-5 [K07521]
LRRC4C (121501468): netrin-G1 ligand [K07523]
SRGAP1 (121491012): SLIT-ROBO Rho GTPase activating protein [K07526]
SRGAP3 (121494755): SLIT-ROBO Rho GTPase activating protein [K07526]
SRGAP2 (121501617): SLIT-ROBO Rho GTPase activating protein [K07526]
121476667: ras-related protein Rap-1b-like [K07836]
RAP1B (121491095): ras-related protein Rap-1b [K07836]
ARF6 (121493535): ADP-ribosylation factor 6 [K07941]
SH2D1B (121471746): SH2 domain-containing protein 1B [K07989]
SH2D1A (121483199): SH2 domain-containing protein 1A [K07990]
EZR (121482853): ezrin isoform X1 [K08007]
RAPGEF2 (121481097): rap guanine nucleotide exchange factor 2 isoform X1 [K08018]
RAPGEF6 (121494942): rap guanine nucleotide exchange factor 6 isoform X1 [K08020]
PTPRZ1 (121474590): receptor-type tyrosine-protein phosphatase zeta [K08114; EC 3.1.3.48]
TRIO (121477338): triple functional domain protein isoform X1 [K08810; EC 2.7.11.1]
ANK2 (121493716): ankyrin-2 isoform X1 [K09255]
ANK3 (121487421): ankyrin-3 isoform X1 [K09259]
MYH14 (121484109): myosin-14 isoform X1 [K10352]
MYH11 (121487877): LOW QUALITY PROTEIN: myosin-11 [K10352]
MYH9 (121492159): myosin-9 [K10352]
MYH10 (121499763): myosin-10 isoform X1 [K10352]
DYNLL2 (121473123): dynein light chain 2, cytoplasmic [K10418]
DYNLL1 (121475777): dynein light chain 1, cytoplasmic [K10418]
MAP2 (121480699): microtubule-associated protein 2 isoform X1 [K10430]
MYL6B (121491693): myosin light chain 6B [K12751]
MYL6 (121491694): myosin light polypeptide 6 isoform X1 [K12751]
121477909: myosin regulatory light polypeptide 9-like [K12755]
121477910: myosin regulatory light polypeptide 9 [K12755]
121474053: myosin regulatory light chain 12B-like [K12757]
121480263: myosin regulatory light chain 12B-like isoform X1 [K12757]
121482677: myosin regulatory light chain 12B-like [K12757]
121485194: myosin regulatory light polypeptide 9 isoform X1 [K12757]
121485206: myosin regulatory light chain 12B [K12757]
121490458: myosin regulatory light chain 12B [K12757]
CD2AP (121488001): CD2-associated protein [K13738]
DOK1 (121490680): docking protein 1 [K14752]
RIMS1 (121497116): regulating synaptic membrane exocytosis protein 1 isoform X1 [K15291]
ERC1 (121480208): ELKS/RAB6-interacting/CAST family member 1 [K16072]
TIGIT (121497462): T-cell immunoreceptor with Ig and ITIM domains [K16350]
LRFN5 (121492816): leucine-rich repeat and fibronectin type-III domain-containing protein 5 [K16358]
LRRC4B (121475596): netrin-G3 ligand [K16360]
CRTAM (121499457): cytotoxic and regulatory T-cell molecule isoform X1 [K16361]
GLDN (121484561): gliomedin [K16364]
IQGAP1 (121489256): ras GTPase-activating-like protein IQGAP1 [K16848]
SLAMF6 (121501417): SLAM family member 6 isoform X1 [K16852]
ACTR2 (121491241): actin-related protein 2 isoform X1 [K17260]
MBP (121481839): myelin basic protein isoform X1 [K17269]
PRKCQ (121498013): protein kinase C theta type [K18052; EC 2.7.11.13]
NPHS2 (121501801): podocin [K18268]
ACTR3 (121481959): actin-related protein 3 [K18584]
ACTR3B (121489546): actin-related protein 3B isoform X1 [K18584]
PMP22 (121499957): peripheral myelin protein 22 [K19289]
PRKCB (121487652): protein kinase C beta type isoform X1 [K19662; EC 2.7.11.13]
PRKCG (121480810): protein kinase C gamma type [K19663; EC 2.7.11.13]
NCK2 (121490776): NCK adaptor protein 2 [K19862]
MTSS1 (121498778): metastasis suppressor protein 1 [K20128]
MTSS2 (121500614): metastasis suppressor protein 1 [K20128]
DOK2 (121496746): docking protein 2 [K20234]
GRIP1 (121490766): glutamate receptor-interacting protein [K20251]
GRIP2 (121495852): glutamate receptor-interacting protein [K20251]
CASKIN2 (121473926): CASK-interacting protein [K21952]
CASKIN1 (121487452): CASK-interacting protein [K21952]
WASL (121474530): neural Wiskott-Aldrich syndrome protein [K23612]
SPTBN2 (121472014): spectrin beta chain, non-erythrocytic 2 isoform X1 [K23932]
EPB41L1 (121478046): band 4.1-like protein 1/2/3 [K23961]
EPB41L2 (121481819): band 4.1-like protein 1/2/3 [K23961]
EPB41L3 (121488951): band 4.1-like protein 1/2/3 [K23961]
MPP3 (121472714): MAGUK p55 subfamily member 3 [K24049]
NPHS1 (121480173): nephrin [K24496]
121498958: myelin P2 protein [K24977]
SLITRK1 (121476831): SLIT and NTRK-like protein 1 [K25832]
SLITRK2 (121483450): SLIT and NTRK-like protein 2 [K25833]
SLITRK3 (121477297): SLIT and NTRK-like protein 3 [K25834]
SLITRK5 (121477184): SLIT and NTRK-like protein 5 [K25836]
SLITRK6 (121476793): SLIT and NTRK-like protein 6 [K25837]
KIRREL1 (121471244): Kirrel/Neph family protein [K25874]
KIRREL2 (121484873): Kirrel/Neph family protein [K25874]
KIRREL3 (121500802): Kirrel/Neph family protein [K25874]
PPFIA1 (121471246): liprin-alpha [K26226]
PPFIA3 (121476064): liprin-alpha [K26226]
PPFIA2 (121481453): liprin-alpha [K26226]
PPFIA4 (121494301): liprin-alpha [K26226]
JAML (121500533): junctional adhesion molecule-like [K28137]
PALS2 (121474642): MAGUK p55 subfamily member 6 [K28619]

Name of this pathway: IgSF CAM signaling - Vulpes lagopus (Arctic fox)
KEGG pathway vlg04517
